PH01000212G0840 targets
Phyllostachys heterocycla, PlantRegMap

Method: promoter motif matches that lie in conserved elements or pass the FunTFBS conservation filter

Targets with a functional binding site (FunTFBS) (47):
PH01000000G5090, PH01000002G4240, PH01000056G0870, PH01000065G2010, PH01000071G0730, PH01000083G1220, PH01000246G0230, PH01000263G0270, PH01000281G1270, PH01000293G0420, PH01000347G1380, PH01000378G0440, PH01000379G0560, PH01000427G0800, PH01000437G0190, PH01000439G0060, PH01000468G0130, PH01000492G0110, PH01000548G0610, PH01000552G0430, PH01000669G0540, PH01000705G0620, PH01000718G0720, PH01000841G0210, PH01000873G0200,
PH01000924G0590, PH01000981G0170, PH01001038G0550, PH01001101G0300, PH01001105G0500, PH01001115G0660, PH01001355G0310, PH01001355G0320, PH01001406G0170, PH01001546G0260, PH01001566G0280, PH01001961G0020, PH01002219G0230, PH01002426G0120, PH01002792G0300, PH01003072G0190, PH01003366G0140, PH01003480G0170, PH01004247G0080, PH01004452G0110, PH01005519G0070, PH01006198G0020

Targets with a motif in a conserved element (147):
PH01002373G0150, PH01000245G0690, PH01000377G0370, PH01000926G0380, PH01003580G0100, PH01000490G0040, PH01000103G1680, PH01004945G0040, PH01002055G0300, PH01000063G0560, PH01000569G0270, PH01000253G0800, PH01000218G1080, PH01000022G0600, PH01001427G0390, PH01000419G0820, PH01004233G0150, PH01001922G0010, PH01000290G0440, PH01001863G0010, PH01000064G2100, PH01001724G0360, PH01000581G0530, PH01003883G0030, PH01003790G0160,
PH01000803G0040, PH01002238G0310, PH01001536G0090, PH01000180G1010, PH01004160G0100, PH01000680G0450, PH01000364G1140, PH01000935G0080, PH01003206G0110, PH01000004G4470, PH01000112G1050, PH01002000G0040, PH01003591G0100, PH01001067G0170, PH01000918G0710, PH01000281G0890, PH01000118G1330, PH01002570G0170, PH01000033G1700, PH01001050G0580, PH01001450G0410, PH01000073G0850, PH01003247G0200, PH01000080G1770, PH01000748G0300,
PH01002734G0090, PH01000192G0600, PH01005076G0020, PH01000133G1150, PH01001371G0480, PH01002151G0170, PH01000014G2480, PH01000505G0200, PH01002176G0120, PH01000751G0390, PH01000064G1730, PH01001892G0330, PH01000675G0100, PH01000159G0130, PH01000279G0220, PH01004279G0020, PH01000810G0850, PH01005154G0100, PH01000632G0220, PH01000140G1000, PH01003147G0100, PH01000324G1160, PH01001535G0300, PH01000000G1660, PH01001601G0450,
PH01001206G0610, PH01001986G0070, PH01002379G0050, PH01000251G0820, PH01000212G0840, PH01001264G0310, PH01000145G1450, PH01000028G1290, PH01000021G0060, PH01000411G0930, PH01000000G7040, PH01001272G0220, PH01000383G0390, PH01000230G0210, PH01001283G0360, PH01003715G0090, PH01000331G1100, PH01000210G0860, PH01001385G0290, PH01000041G1200, PH01000428G0330, PH01002763G0010, PH01002639G0010, PH01001021G0380, PH01000600G0130,
PH01000595G0350, PH01000261G1350, PH01003730G0100, PH01000015G2470, PH01000085G0420, PH01001226G0550, PH01000135G0980, PH01004297G0100, PH01002495G0110, PH01000533G0940, PH01005781G0020, PH01002619G0140, PH01000001G5130, PH01001281G0290, PH01000990G0520, PH01000669G0620, PH01000306G1110, PH01000345G0480, PH01001285G0150, PH01001976G0230, PH01004247G0090, PH01000270G0660, PH01002076G0320, PH01004323G0090, PH01001664G0370,
PH01002727G0030, PH01000729G0100, PH01001809G0330, PH01001601G0060, PH01000310G0870, PH01000222G0180, PH01000306G1120, PH01004026G0140, PH01000192G0690, PH01002560G0300, PH01000268G0130, PH01005325G0010, PH01000040G2000, PH01000775G0130, PH01000015G2120, PH01003903G0070, PH01000059G0180, PH01002392G0200, PH01000321G0390, PH01000907G0040, PH01000767G0710, PH01000139G0420
